Cell wall organisation > cutin and suberin
Zea mays, MapMan bin assignment (PLAZA 5.0)

Identifier: 21.9
Parent bin: Cell wall organisation
Child terms with annotated genes: Cell wall organisation > cutin and suberin > cuticular lipid formation (34); Cell wall organisation > cutin and suberin > alkyl-hydrocinnamate biosynthesis (4); Cell wall organisation > cutin and suberin > biosynthesis regulation (4); Cell wall organisation > cutin and suberin > export (4); Cell wall organisation > cutin and suberin > cutin polyester biosynthesis (12)

Cell wall organisation > cutin and suberin > cuticular lipid formation (34):
- LOC100191740 (uncharacterized LOC100191740)
- LOC103643196 (fatty acyl-CoA reductase 1)
- LOC109943508 (cytochrome b5)
- LOC109943550 (cytochrome b5)
- LOC103651350 (O-acyltransferase WSD1)
- LOC100285021 (male sterility protein 2)
- LOC100126901 (ferric-chelate reductase (NADH)2)
- LOC100273712 (uncharacterized LOC100273712)
- LOC100272754 (uncharacterized LOC100272754)
- LOC103625878 (cytochrome b5)
- LOC100192044 (uncharacterized LOC100192044)
- LOC100383035 (uncharacterized LOC100383035)
- LOC100192011 (putative cytochrome P450 superfamily protein)
- Zm00001eb267040
- LOC100273463 (putative cytochrome P450 superfamily protein)
- LOC542154 (glossy 1)
- LOC100280351 (uncharacterized LOC100280351)
- LOC100501369 (Fatty acyl-CoA reductase 1)
- LOC100193602 (uncharacterized LOC100193602)
- LOC100216924 (uncharacterized LOC100216924)
- LOC100192547 (gl1 protein)
- LOC100382841 (uncharacterized LOC100382841)
- LOC100191335 (ferric-chelate reductase (NADH)1)
- LOC103627487 (cytochrome b5)
- LOC100272790 (uncharacterized LOC100272790)
- LOC100501810 (cytochrome P450 86A2)
- LOC100192014 (protein HOTHEAD)
- LOC100282930 (uncharacterized LOC100282930)
- LOC100280283 (Glycerol-3-phosphate acyltransferase 5)
- LOC100280261 (uncharacterized LOC100280261)
- LOC100381910 (uncharacterized LOC100381910)
- Zm00001eb362250
- LOC100273076 (uncharacterized LOC100273076)
- LOC100217282 (uncharacterized LOC100217282)

Cell wall organisation > cutin and suberin > alkyl-hydrocinnamate biosynthesis (4):
- LOC100273498 (Omega-hydroxypalmitate O-feruloyl transferase)
- LOC100274114 (Omega-hydroxypalmitate O-feruloyl transferase)
- LOC100284056 (uncharacterized LOC100284056)
- LOC111589918 (uncharacterized LOC111589918)

Cell wall organisation > cutin and suberin > biosynthesis regulation (4):
LOC103638685, LOC100285731, EREB46, LOC103629778

Cell wall organisation > cutin and suberin > export (4):
LOC100284163, LOC100280733, LOC100191531, Zm00001eb044810

Cell wall organisation > cutin and suberin > cutin polyester biosynthesis (12):
- csu861 (GDSL esterase/lipase LTL1)
- LOC100191512 (acyltransferase)
- LOC100193489 (uncharacterized LOC100193489)
- LOC100217152 (anther-specific proline-rich protein APG)
- LOC100279824 (GDSL esterase/lipase LTL1)
- LOC100280267 (uncharacterized LOC100280267)
- LOC100285073 (anther-specific proline-rich protein APG)
- LOC103629429 (alpha/beta-Hydrolases superfamily protein)
- LOC103633579 (probable lysophospholipase BODYGUARD 4)
- LOC103637402 (alpha/beta-Hydrolases superfamily protein)
- LOC103638133 (alpha/beta-Hydrolases superfamily protein)
- Zm00001eb191480
